Chromatin organisation > post-translational histone modification > histone deacetylation > HD1 histone deacetylase family > class-I histone deacetylase activities > HDA9-PWR deacetylation complex > component PWR
Anthoceros agrestis, MapMan bin assignment (PLAZA 5.0)

Identifier: 12.3.2.1.1.1.2
Parent bin: Chromatin organisation > post-translational histone modification > histone deacetylation > HD1 histone deacetylase family > class-I histone deacetylase activities > HDA9-PWR deacetylation complex

Genes assigned to this bin (7):
- AagrBONN_evm.TU.Sc2ySwM_203.1
- AagrBONN_evm.TU.Sc2ySwM_351.7
- AagrBONN_evm.TU.Sc2ySwM_186.2
- AagrBONN_evm.TU.Sc2ySwM_185.8
- AagrBONN_evm.TU.Sc2ySwM_228.3670
- AagrBONN_evm.TU.Sc2ySwM_351.4
- AagrBONN_evm.TU.Sc2ySwM_25.2
